CDP-diacylglycerol biosynthesis in Micrococcus luteus NCTC 2665

Class: Phospholipid metabolism. Proteins placed by automatic annotation (unreviewed entries).

Sub-pathway: CDP-diacylglycerol from sn-glycerol 3-phosphate
Step 3 of 3: phosphatidate cytidylyltransferase (EC 2.7.7.41). Genes: Mlut_06780 (C5C9Q8)
  a 1,2-diacyl-sn-glycero-3-phosphate + CTP + H(+) = a CDP-1,2-diacyl-sn-glycerol + diphosphate [RHEA:16229]
